stachyose degradation

Organism: Citrus sinensis
Source: SweetorangeCyc enzyme list, placed on PMN pathways by enzyme name (computationally predicted pathway/genome database)

Reactions in order:
1. stachyose + H2O => raffinose + α-D-galactopyranose (EC 3.2.1.22; RXN-11501)
   no enzyme is linked to this step in the database
2. raffinose + H2O => α-D-galactopyranose + sucrose (EC 3.2.1; RXN-11502)
   no enzyme is linked to this step in the database
3. α-D-galactopyranose + ATP => H+ + α-D-galactose 1-phosphate + ADP (EC 2.7.1.6; GALACTOKIN-RXN)
   enzyme: galactokinase, encoded by ORANGE1.1G010850M.G, ORANGE1.1G048621M.G
   follows step 4
4. H+ + α-D-galactose 1-phosphate + UTP => UDP-α-D-galactose + diphosphate (EC 2.7.7.10, 2.7.7.64; UTPHEXPURIDYLYLTRANS-RXN)
   enzyme: UDP-galactose pyrophosphorylase, encoded by ORANGE1.1G006297M.G, ORANGE1.1G018769M.G
   follows step 5
5. UDP-α-D-galactose <=> UDP-α-D-glucose (EC 5.1.3.2; UDPGLUCEPIM-RXN)
   enzyme: UDP-glucose 4-epimerase, encoded by ORANGE1.1G015746M.G, ORANGE1.1G010850M.G, ORANGE1.1G048621M.G, ORANGE1.1G017751M.G, ORANGE1.1G040584M.G, ORANGE1.1G026752M.G, ORANGE1.1G019795M.G
6. UDP-α-D-glucose + α-D-galactose 1-phosphate => UDP-α-D-galactose + α-D-glucopyranose 1-phosphate (EC 2.7.7.12; GALACTURIDYLYLTRANS-RXN)
   no enzyme is linked to this step in the database
   follows step 3
7. α-D-glucopyranose 1-phosphate + UTP + H+ <=> UDP-α-D-glucose + diphosphate (EC 2.7.7.64, 2.7.7.9; GLUC1PURIDYLTRANS-RXN)
   no enzyme is linked to this step in the database
   follows step 5, 3

Genes (9): ORANGE1.1G010850M.G, ORANGE1.1G048621M.G, ORANGE1.1G006297M.G, ORANGE1.1G018769M.G, ORANGE1.1G015746M.G, ORANGE1.1G017751M.G, ORANGE1.1G040584M.G, ORANGE1.1G026752M.G, ORANGE1.1G019795M.G

Identifier: PWY-6527
Pathway class: Sugar Degradation
Evidence in the reference record: computational

Summary (from the reference record of this pathway):
Translocation of raffinose and stachyose is pronounced in members of the Cucurbitaceae family. One of the photosynthetic products in Cucurbitaceae is translocated as raffinose and stachyose [PMID 12943544]. Galactose metabolism in fruits is poorly understood as compared to sucrose metabolism, Cucurbitaceae plants are excellent models to elucidate the various pathways of galactose metabolism, particularly those involved in fruit ripening [PMID 16829585]. This pathway describes the degradation of stachyose and raffinose and recruitment of α-D-galactose into the fruit sink where a series of enzymes phosphorylate them. Free galactose is not present in the sink tissues. The raffinose and stachyose oligosaccharides are first subjected to α-galactosidase activity, which release free galactose into the sink tissue. The pathway begins by the hydrolytic removal of α-D-galactose and is translocated into the fruit sink [PMID 16662141].
